Thiamine diphosphate biosynthesis in Chitinophaga lutea

Class: Cofactor biosynthesis. Proteins placed by automatic annotation (unreviewed entries).

Sub-pathway: thiamine phosphate from 4-amino-2-methyl-5-diphosphomethylpyrimidine and 4-methyl-5-(2-phosphoethyl)-thiazole
Step 1 of 1: thiamine phosphate synthase (EC 2.5.1.3). Genes: thiE (EGT74_08610, A0A3N4Q7N2)
  2-(2-carboxy-4-methylthiazol-5-yl)ethyl phosphate + 4-amino-2-methyl-5-(diphosphooxymethyl)pyrimidine + 2 H(+) = thiamine phosphate + CO2 + diphosphate [RHEA:47848]
  4-methyl-5-(2-phosphooxyethyl)-thiazole + 4-amino-2-methyl-5-(diphosphooxymethyl)pyrimidine + H(+) = thiamine phosphate + diphosphate [RHEA:22328]
  2-[(2R,5Z)-2-carboxy-4-methylthiazol-5(2H)-ylidene]ethyl phosphate + 4-amino-2-methyl-5-(diphosphooxymethyl)pyrimidine + 2 H(+) = thiamine phosphate + CO2 + diphosphate [RHEA:47844]

Sub-pathway: thiamine diphosphate from thiamine phosphate
Step 1 of 1: thiamine-phosphate kinase (EC 2.7.4.16). Genes: thiL (EGT74_07125, A0A3N4PZJ9)
  thiamine phosphate + ATP = thiamine diphosphate + ADP [RHEA:15913]

Not placed at a step:
Member: phosphomethylpyrimidine synthase (EC 4.1.99.17). Genes: thiC (EGT74_08595, A0A3N4Q021)
  5-amino-1-(5-phospho-beta-D-ribosyl)imidazole + S-adenosyl-L-methionine = 4-amino-2-methyl-5-(phosphooxymethyl)pyrimidine + CO + 5'-deoxyadenosine + formate + L-methionine + 3 H(+) [RHEA:24840]
Member: thiazole synthase (EC 2.8.1.10). Genes: thiG (EGT74_08615, A0A3N4PXW9)
  [ThiS sulfur-carrier protein]-C-terminal-Gly-aminoethanethioate + 2-iminoacetate + 1-deoxy-D-xylulose 5-phosphate = [ThiS sulfur-carrier protein]-C-terminal Gly-Gly + 2-[(2R,5Z)-2-carboxy-4-methylthiazol-5(2H)-ylidene]ethyl phosphate + 2 H2O + H(+) [RHEA:26297]
